EMBL GEMs Methylobacterium phyllostachyos BL47: Aromatic Compounds Degradation, B Ketoadipate pathway
Organism: Methylobacterium phyllostachyos BL47
6 reactions and 2 genes.
The model file names no subsystems; reactions are grouped by the subsystem or pathway that their identifiers have in BiGG, VMH, KEGG or MetaCyc, so a group may be only a fragment of its pathway.

- 3-Dehydroshikimate → H2O + 3,4-Dihydroxybenzoate in the cytosol. Dehydroshikimate dehydratase (EC 4.2.1.118), no gene assigned.
- O2 + 3,4-Dihydroxybenzoate → 2 H+ + Cis,cis-Butadiene-1,2,4-tricarboxylate in the cytosol. Protocatechuate 3 4 dioxygenase (EC 1.13.11.3), no gene assigned.
- H+ + Cis,cis-Butadiene-1,2,4-tricarboxylate → 4-Carboxymuconolactone in the cytosol. MUCCY kt (EC 5.5.1.2), no gene assigned.
- H+ + 4-Carboxymuconolactone → CO2 + 5-Oxo-4,5-dihydrofuran-2-acetate in the cytosol. 4CMLCL kt (EC 4.1.1.44), encoded by WP_091718913.1.
- H2O + 5-Oxo-4,5-dihydrofuran-2-acetate → H+ + 3-Oxoadipate in the cytosol. 3-oxoadipate enol-lactone hydrolase (EC 3.1.1.24), encoded by WP_091717149.1.
- Succinyl-CoA + 3-Oxoadipate → 3-Oxoadipyl-CoA + Succinate in the cytosol. 3-oxoadipate CoA-transferase (EC 2.8.3.6), no gene assigned.